Organism: Leeuwenhoekiella aequorea. Proteins placed by automatic annotation (unreviewed entries).

Sub-pathway: D-alanine from L-alanine
Step 1 of 1: alanine racemase (EC 5.1.1.1). Genes: DSM00_60 (A0A4Q0PC24)
  L-alanine = D-alanine [RHEA:20249]

Pathway: D-alanine biosynthesis (amino-acid biosynthesis) in Leeuwenhoekiella aequorea.
